One subsystem of AGORA2 Staphylococcus vitulinus F1028, a genome-scale metabolic model of Staphylococcus vitulinus F1028, version 2.01: 5 reactions and 5 genes.

1. acyl-CoA dehydrogenase (butanoyl-CoA), EC 1.3.8.1
   crotonoyl-CoA(4-) + H+ + NADH <=> Butanoyl-CoA + NAD+  (cytosol)
   Genes: g.25042.CDS.1846

2. R R butanediol dehydrogenase, EC 1.1.1.4
   R R 2 3 Butanediol + NAD+ <=> (R)-Acetoin + H+ + NADH  (cytosol)
   Genes: g.25042.CDS.845

3. Butyrate kinase, reversible, EC 2.7.2.7
   ATP + Butyrate <=> ADP + Butanoyl phosphate  (cytosol)
   Genes: g.25042.CDS.1683

4. (S,S)-Butane-2,3-diol:NAD+ oxidoreductase, EC 1.1.1.76
   (S,S)-2,3-Butanediol + NAD+ <=> (S)-Acetoin + H+ + NADH  (cytosol)
   Genes: g.25042.CDS.845

5. succinate-semialdehyde dehydrogenase (NADP), reversible, EC 1.2.1.16
   H2O + NADP+ + Succinic semialdehyde <=> 2 H+ + NADPH + Succinate  (cytosol)
   Genes: g.25042.CDS.1719 or g.25042.CDS.2033

Genes: g.25042.CDS.1846, g.25042.CDS.845, g.25042.CDS.1683, g.25042.CDS.1719, g.25042.CDS.2033

Subsystem: Butanoate metabolism